Organism: Amylolactobacillus amylophilus DSM 20533 JCM 1125, genome GCF_001936335.1 (Bacilli); 5 of 20 orthologous groups of one pathway present.

- PurB, Adenylosuccinate lyase (COG0015; EC 4.3.2.2): LA20533_RS03830 (WP_056945851.1, 434 aa)
  (1) N(6)-(1,2-dicarboxyethyl)-AMP = fumarate + AMP. (2) (2S)-2-[5-amino-1-(5-phospho-beta-D-ribosyl)imidazole-4-carboxamido]succinate = 5-amino-1-(5-phospho-beta-D-ribosyl)imidazole-4-carboxamide + fumarate
- PurA, Adenylosuccinate synthase (COG0104; EC 6.3.4.4): LA20533_RS03835 (WP_056945850.1, 428 aa)
  IMP + L-aspartate + GTP = N(6)-(1,2-dicarboxyethyl)-AMP + GDP + phosphate + 2 H(+)
- GuaB, IMP dehydrogenase/GMP reductase (COG0516; EC 1.1.1.205): LA20533_RS03840 (WP_056945849.1, 324 aa)
  IMP + NAD(+) + H2O = XMP + NADH + H(+)
- GuaA1, GMP synthase, glutamine amidotransferase domain (COG0518; EC 6.3.5.2): LA20533_RS05515 (WP_056947090.1, 521 aa)
  XMP + L-glutamine + ATP + H2O = GMP + L-glutamate + AMP + diphosphate + 2 H(+)
- GuaA2, GMP synthase, PP-ATPase domain/subunit (COG0519; EC 6.3.5.2): LA20533_RS05515 (WP_056947090.1, 521 aa)
  XMP + L-glutamine + ATP + H2O = GMP + L-glutamate + AMP + diphosphate + 2 H(+)
Not found in this genome: PurF (COG0034), PurD (COG0151), PurN (COG0299), PurT (COG0027), PurU (COG0788), PurL1 (COG0046), PurL2 (COG0047), PurS (COG1828), PurM (COG0150), PurK (COG0026), PurE (COG0041), PurC (COG0152), PurH (COG0138), PurP (COG1759), PurO (COG3363)

Pathway or system: Purine biosynthesis.
